# RNA processing > pre-mRNA splicing > intron-lariat-RNA degrading > intron-lariat-RNA degrading enzyme (DBR1)

Organism: Lotus japonicus
Source: MapMan bin assignment (PLAZA 5.0)

Genes assigned to this bin (1):
- Lj1g0020479

Identifier: 16.2.8.1
Parent bin: RNA processing > pre-mRNA splicing > intron-lariat-RNA degrading
